Photosynthesis > photophosphorylation > photosystem II > repair and reassembly cycle
Calamus simplicifolius, MapMan bin assignment (PLAZA 5.0)

Identifier: 1.1.1.4
Parent bin: Photosynthesis > photophosphorylation > photosystem II
Child terms with annotated genes: Photosynthesis > photophosphorylation > photosystem II > repair and reassembly cycle > protease (FtsH1/5) (1); Photosynthesis > photophosphorylation > photosystem II > repair and reassembly cycle > protease (FtsH2/8) (2); Photosynthesis > photophosphorylation > photosystem II > repair and reassembly cycle > stabilizing factor (ELIP) (4); Photosynthesis > photophosphorylation > photosystem II > repair and reassembly cycle > photoprotective factor (MPH1) (1); Photosynthesis > photophosphorylation > photosystem II > repair and reassembly cycle > assembly factor (HHL1) (1); Photosynthesis > photophosphorylation > photosystem II > repair and reassembly cycle > assembly factor (MET1) (1); Photosynthesis > photophosphorylation > photosystem II > repair and reassembly cycle > assembly factor (CYP38) (1); Photosynthesis > photophosphorylation > photosystem II > repair and reassembly cycle > assembly factor (LQY1) (1)

Photosynthesis > photophosphorylation > photosystem II > repair and reassembly cycle > protease (FtsH1/5) (1):
CALSI_Maker00043424

Photosynthesis > photophosphorylation > photosystem II > repair and reassembly cycle > protease (FtsH2/8) (2):
CALSI_Maker00012687, CALSI_Maker00045119

Photosynthesis > photophosphorylation > photosystem II > repair and reassembly cycle > stabilizing factor (ELIP) (4):
CALSI_Maker00017558, CALSI_Maker00002393, CALSI_Maker00041805, CALSI_Maker00002385

Photosynthesis > photophosphorylation > photosystem II > repair and reassembly cycle > photoprotective factor (MPH1) (1):
CALSI_Maker00010803

Photosynthesis > photophosphorylation > photosystem II > repair and reassembly cycle > assembly factor (HHL1) (1):
CALSI_Maker00013079

Photosynthesis > photophosphorylation > photosystem II > repair and reassembly cycle > assembly factor (MET1) (1):
CALSI_Maker00049618

Photosynthesis > photophosphorylation > photosystem II > repair and reassembly cycle > assembly factor (CYP38) (1):
CALSI_Maker00031241

Photosynthesis > photophosphorylation > photosystem II > repair and reassembly cycle > assembly factor (LQY1) (1):
CALSI_Maker00045444
